Organism: Candidatus Purcelliella pentastirinorum OLIH, genome GCF_003391335.1 (Gammaproteobacteria); 5 of 20 orthologous groups of one pathway present.

- PurB, Adenylosuccinate lyase (COG0015; EC 4.3.2.2): C9I82_RS01260 (WP_115956045.1, 466 aa)
- PurA, Adenylosuccinate synthase (COG0104; EC 6.3.4.4): C9I82_RS00875 (WP_115955976.1, 429 aa)
- GuaB, IMP dehydrogenase/GMP reductase (COG0516; EC 1.1.1.205): C9I82_RS01640 (WP_115956116.1, 489 aa)
- GuaA1, GMP synthase, glutamine amidotransferase domain (COG0518; EC 6.3.5.2): C9I82_RS01645 (WP_115956117.1, 527 aa)
- GuaA2, GMP synthase, PP-ATPase domain/subunit (COG0519; EC 6.3.5.2): C9I82_RS01645 (WP_115956117.1, 527 aa)
Not found in this genome: PurF (COG0034), PurD (COG0151), PurN (COG0299), PurT (COG0027), PurU (COG0788), PurL1 (COG0046), PurL2 (COG0047), PurS (COG1828), PurM (COG0150), PurK (COG0026), PurE (COG0041), PurC (COG0152), PurH (COG0138), PurP (COG1759), PurO (COG3363)

Pathway or system: Purine biosynthesis.
